Biotin biosynthesis in Croceibacterium atlanticum 26DY36

Genome GCF_001008165.2 (Alphaproteobacteria); 5 of 8 orthologous groups present.

- UbiE, Ubiquinone/menaquinone biosynthesis C-methylase UbiE/MenG (COG2226): WYH_RS01065 (WP_046902352.1, 275 aa), WYH_RS01070 (WP_046904682.1, 274 aa), WYH_RS02160 (WP_046902523.1, 255 aa), WYH_RS03160 (WP_046902682.1, 231 aa), WYH_RS03195 (WP_046902688.1, 211 aa), WYH_RS08085 (WP_046903437.1, 243 aa), WYH_RS12630 (WP_046904112.1, 228 aa), WYH_RS13610 (WP_046904263.1, 196 aa)
- CypX, Cytochrome P450 (COG2124; EC 1.14.14.46): WYH_RS04470 (WP_046902877.1, 402 aa), WYH_RS10565 (WP_046903806.1, 393 aa), WYH_RS16270 (WP_046905318.1, 433 aa)
- BioF, 7-keto-8-aminopelargonate synthetase (COG0156; EC 2.3.1.47): WYH_RS03670 (WP_046904776.1, 406 aa), WYH_RS12080 (WP_046904029.1, 416 aa)
- BioB, Biotin synthase (COG0502; EC 2.8.1.6): WYH_RS15765 (WP_046904591.1, 336 aa)
- BirA2, Biotin-protein ligase (COG0340; EC 6.3.4.15): WYH_RS03060 (WP_046902663.1, 241 aa)
Not found in this genome: BioW (COG1424), BioA (COG0161), BioD (COG0132)
